Organism: Cohnella lupini. Proteins placed by automatic annotation (unreviewed entries).

Member: UDP-N-acetylglucosamine diphosphorylase (EC 2.7.7.23); glucosamine-1-phosphate N-acetyltransferase (EC 2.3.1.157). Genes: glmU (DFP95_14128, A0A3D9HQE7)
  N-acetyl-alpha-D-glucosamine 1-phosphate + UTP + H(+) = UDP-N-acetyl-alpha-D-glucosamine + diphosphate [RHEA:13509]
  alpha-D-glucosamine 1-phosphate + acetyl-CoA = N-acetyl-alpha-D-glucosamine 1-phosphate + CoA + H(+) [RHEA:13725]

Pathway: LPS lipid A biosynthesis (bacterial outer membrane biogenesis) in Cohnella lupini.
